Pentose phosphate pathway in Mycobacterium intracellulare ATCC 13950
Subsystem of EMBL GEMs Mycobacterium intracellulare ATCC 13950, a genome-scale metabolic model of Mycobacterium intracellulare ATCC 13950. It holds 10 reactions and 10 genes.
The model file names no subsystems; reactions are grouped by the subsystem or pathway that their identifiers have in BiGG, VMH, KEGG or MetaCyc, so a group may be only a fragment of its pathway.

reaction | equation | compartment | EC | gene rule | PMID
FBA3: Sedoheptulose 1,7-bisphosphate D-glyceraldehyde-3-phosphate-lyase | Sedoheptulose 1,7-bisphosphate <-> Dihydroxyacetone phosphate + D-Erythrose 4-phosphate | cytosol | 4.1.2.13 | OCU_RS49740 | -
TALA: Transaldolase | Glyceraldehyde 3-phosphate + Sedoheptulose 7-phosphate <-> D-Erythrose 4-phosphate + D-Fructose 6-phosphate | cytosol | 2.2.1.2 | tal | -
TKT2: Transketolase | D-Erythrose 4-phosphate + D-Xylulose 5-phosphate <-> D-Fructose 6-phosphate + Glyceraldehyde 3-phosphate | cytosol | 2.2.1.1 | tkt | -
TKT1: Transketolase | Alpha-D-Ribose 5-phosphate + D-Xylulose 5-phosphate <-> Glyceraldehyde 3-phosphate + Sedoheptulose 7-phosphate | cytosol | 2.2.1.1 | tkt | -
G6PBDH: Beta-D-Glucose-6-phosphate NADP+ 1-oxoreductase | NADP+ + Beta D glucose 6 phosphate -> 6-phospho-D-glucono-1,5-lactone + H+ + NADPH | cytosol | 1.1.1.49 | zwf | -
G6PDH2r: Glucose 6-phosphate dehydrogenase | D-Glucose 6-phosphate + NADP+ <-> 6-phospho-D-glucono-1,5-lactone + H+ + NADPH | cytosol | 1.1.1.49 | OCU_RS30660 or zwf or zwf | -
PGL: 6-phosphogluconolactonase | 6-phospho-D-glucono-1,5-lactone + H2O -> 6-Phospho-D-gluconate + H+ | cytosol | 3.1.1.31 | pgl | -
GND: Phosphogluconate dehydrogenase | 6-Phospho-D-gluconate + NADP+ -> CO2 + NADPH + D-Ribulose 5-phosphate | cytosol | 1.1.1.44 | gnd or gndA | -
RPE: Ribulose 5-phosphate 3-epimerase | D-Ribulose 5-phosphate <-> D-Xylulose 5-phosphate | cytosol | 5.1.3.1 | rpe | -
RPI: Ribose-5-phosphate isomerase | Alpha-D-Ribose 5-phosphate <-> D-Ribulose 5-phosphate | cytosol | 5.3.1.6 | WP_085977632.1 | -

Genes: OCU_RS49740, zwf, OCU_RS30660, gnd, gndA, pgl, rpe, WP_085977632.1, tal, tkt